# Cornified envelope formation - Salegentibacter sp. T436
KEGG pathway salt04382
Organism: Salegentibacter sp. T436 (Prokaryotes > Bacteria > Bacteroidota > Salegentibacter)
The steps and any description are KEGG's general ones. This genome's genes are matched to them by orthology.
Only part of this genome's gene assignments is listed here.
Class: Organismal Systems > Development and regeneration

Genes:
AO058_06780: histidine ammonia-lyase [K01745; EC 4.3.1.3]
AO058_11160: histidine ammonia-lyase [K01745; EC 4.3.1.3]
AO058_12620: histidine ammonia-lyase [K01745; EC 4.3.1.3]
AO058_15645: short-chain dehydrogenase [K04708; EC 1.1.1.102]
